Other types of O-glycan biosynthesis - Kutzneria sp. CA-103260
KEGG pathway kut00514
Organism: Kutzneria sp. CA-103260 (Prokaryotes > Bacteria > Actinomycetota > Kutzneria)
The steps and any description are KEGG's general ones. This genome's genes are matched to them by orthology.
Class: Metabolism > Glycan biosynthesis and metabolism

Reactions
Dolichyl phosphate D-mannose + [Protein]-L-serine <=> Dolichyl phosphate + G13027 (R07620, EC 2.4.1.109). Catalysed by dolichyl-phosphate-mannose-protein mannosyltransferase: JJ691_05330, JJ691_69940.
